Regulon: FANhyb_rscf00001629.1.g00001.1 targets
Species: Fragaria x ananassa
Database: PlantRegMap
Method: promoter scan with the factor's binding motif, no further support

Genes with the motif in their promoter (139):
FANhyb_rscf00000022.1.g00026.1, FANhyb_icon00005439_a.1.g00001.1, FANhyb_rscf00001285.1.g00004.1, FANhyb_rscf00001665.1.g00003.1, FANhyb_rscf00001851.1.g00002.1, FANhyb_rscf00000413.1.g00004.1, FANhyb_rscf00000446.1.g00004.1, FANhyb_rscf00000027.1.g00013.1, FANhyb_rscf00004703.1.g00001.1, FANhyb_icon00037209_a.1.g00001.1, FANhyb_rscf00001090.1.g00001.1, FANhyb_icon19933581_s.1.g00001.1, FANhyb_rscf00000064.1.g00006.1, FANhyb_icon00015387_a.1.g00001.1, FANhyb_rscf00000517.1.g00002.1, FANhyb_icon20692514_s.1.g00001.1, FANhyb_rscf00001017.1.g00004.1, FANhyb_rscf00001244.1.g00004.1, FANhyb_rscf00000074.1.g00006.1, FANhyb_icon18297255_r.1.g00001.1, FANhyb_rscf00000247.1.g00003.1, FANhyb_icon18743505_o.1.g00001.1, FANhyb_rscf00001481.1.g00003.1, FANhyb_rscf00000782.1.g00005.1, FANhyb_rscf00000359.1.g00002.1,
FANhyb_rscf00000642.1.g00001.1, FANhyb_icon19707257_s.1.g00001.1, FANhyb_icon00042163_a.1.g00001.1, FANhyb_icon00003513_a.1.g00001.1, FANhyb_rscf00000028.1.g00014.1, FANhyb_icon00001889_a.1.g00001.1, FANhyb_rscf00002678.1.g00001.1, FANhyb_rscf00001230.1.g00003.1, FANhyb_icon00023087_a.1.g00001.1, FANhyb_rscf00002959.1.g00001.1, FANhyb_rscf00000026.1.g00035.1, FANhyb_rscf00000985.1.g00001.1, FANhyb_icon00004330_a.1.g00001.1, FANhyb_rscf00000472.1.g00002.1, FANhyb_icon00024230_a.1.g00001.1, FANhyb_rscf00000723.1.g00001.1, FANhyb_rscf00000004.1.g00015.1, FANhyb_rscf00004839.1.g00001.1, FANhyb_rscf00004677.1.g00001.1, FANhyb_rscf00000293.1.g00002.1, FANhyb_icon00013457_a.1.g00001.1, FANhyb_rscf00004988.1.g00002.1, FANhyb_rscf00000743.1.g00006.1, FANhyb_icon00003230_a.1.g00001.1, FANhyb_rscf00000046.1.g00023.1,
FANhyb_icon00010174_a.1.g00001.1, FANhyb_rscf00001114.1.g00003.1, FANhyb_icon00031956_a.1.g00001.1, FANhyb_icon00006059_a.1.g00001.1, FANhyb_rscf00000073.1.g00012.1, FANhyb_rscf00000925.1.g00002.1, FANhyb_rscf00000031.1.g00026.1, FANhyb_rscf00001476.1.g00003.1, FANhyb_rscf00000593.1.g00004.1, FANhyb_rscf00000144.1.g00004.1, FANhyb_rscf00000474.1.g00004.1, FANhyb_icon00009622_a.1.g00001.1, FANhyb_icon00003118_a.1.g00001.1, FANhyb_rscf00004290.1.g00001.1, FANhyb_rscf00000088.1.g00007.1, FANhyb_rscf00005466.1.g00001.1, FANhyb_rscf00000656.1.g00005.1, FANhyb_rscf00004998.1.g00002.1, FANhyb_icon00008833_a.1.g00001.1, FANhyb_rscf00001429.1.g00002.1, FANhyb_icon00013293_a.1.g00001.1, FANhyb_rscf00005656.1.g00001.1, FANhyb_rscf00000332.1.g00002.1, FANhyb_rscf00003100.1.g00001.1, FANhyb_icon00005445_a.1.g00001.1,
FANhyb_icon00012233_a.1.g00001.1, FANhyb_icon00005812_a.1.g00001.1, FANhyb_rscf00007570.1.g00001.1, FANhyb_rscf00000527.1.g00004.1, FANhyb_icon00001125_a.1.g00001.1, FANhyb_rscf00001101.1.g00001.1, FANhyb_rscf00000302.1.g00007.1, FANhyb_icon00005831_a.1.g00001.1, FANhyb_rscf00000069.1.g00004.1, FANhyb_rscf00005268.1.g00001.1, FANhyb_rscf00000116.1.g00011.1, FANhyb_icon00016190_a.1.g00001.1, FANhyb_rscf00000018.1.g00019.1, FANhyb_icon00003234_a.1.g00001.1, FANhyb_icon00001404_a.1.g00001.1, FANhyb_rscf00000782.1.g00006.1, FANhyb_rscf00000005.1.g00019.1, FANhyb_rscf00000001.1.g00027.1, FANhyb_icon00012029_a.1.g00001.1, FANhyb_rscf00000004.1.g00042.1, FANhyb_icon00005222_a.1.g00001.1, FANhyb_rscf00002793.1.g00001.1, FANhyb_rscf00006413.1.g00001.1, FANhyb_rscf00003339.1.g00001.1, FANhyb_rscf00001097.1.g00006.1,
FANhyb_icon00000406_a.1.g00001.1, FANhyb_icon00003471_a.1.g00001.1, FANhyb_rscf00000399.1.g00005.1, FANhyb_icon00030525_a.1.g00001.1, FANhyb_rscf00007134.1.g00001.1, FANhyb_rscf00000084.1.g00010.1, FANhyb_icon00002095_a.1.g00001.1, FANhyb_rscf00002174.1.g00001.1, FANhyb_rscf00000049.1.g00014.1, FANhyb_icon20336639_s.1.g00001.1, FANhyb_rscf00001806.1.g00002.1, FANhyb_rscf00007446.1.g00001.1, FANhyb_icon00015633_a.1.g00001.1, FANhyb_rscf00000269.1.g00010.1, FANhyb_rscf00000453.1.g00004.1, FANhyb_icon00000832_a.1.g00001.1, FANhyb_rscf00000639.1.g00007.1, FANhyb_rscf00004478.1.g00001.1, FANhyb_rscf00007072.1.g00001.1, FANhyb_icon00002413_a.1.g00001.1, FANhyb_rscf00001476.1.g00004.1, FANhyb_icon18107193_s.1.g00001.1, FANhyb_rscf00001006.1.g00008.1, FANhyb_rscf00000728.1.g00004.1, FANhyb_rscf00000554.1.g00004.1,
FANhyb_rscf00000141.1.g00008.1, FANhyb_icon00000244_a.1.g00001.1, FANhyb_rscf00000214.1.g00016.1, FANhyb_icon18459499_s.1.g00001.1, FANhyb_icon00021459_a.1.g00001.1, FANhyb_icon00010868_a.1.g00001.1, FANhyb_rscf00000075.1.g00015.1, FANhyb_rscf00000061.1.g00021.1, FANhyb_icon00005674_a.1.g00001.1, FANhyb_icon00027331_a.1.g00001.1, FANhyb_rscf00000749.1.g00002.1, FANhyb_rscf00003074.1.g00001.1, FANhyb_rscf00000570.1.g00002.1, FANhyb_rscf00000012.1.g00008.1
